AGORA2 Clostridium lavalense NLAE zl G277: Vitamin B12 metabolism
Organism: Clostridium lavalense NLAE zl G277
28 reactions and 17 genes.

1. adenosylcobinamide-phosphate synthase, EC 6.3.1.10
   adenosyl-cobyric acid + 1-Aminopropan-2-ol + ATP => Adenosyl cobinamide + ADP + H+ + phosphate  (cytosol)
   Genes: BMY83_RS03620

2. Adenosyl cobinamide kinase, EC 2.7.1.156
   Adenosyl cobinamide + ATP => Adenosyl cobinamide phosphate + ADP + H+  (cytosol)
   Genes: BMY83_RS03635

3. Adenosyl cobinamide phosphate guanyltransferase, EC 2.7.1.156
   Adenosyl cobinamide phosphate + GTP + H+ => Adenosine-GDP-cobinamide + Diphosphate  (cytosol)
   Genes: BMY83_RS03635

4. Adenosylcobalamin 5-phosphate synthase, EC 3.1.3.73
   Adenosine-GDP-cobinamide + N1-(alpha-D-ribosyl)-5,6-dimethylbenzimidazole => Adenosylcobalamin + GMP + H+  (cytosol)
   Genes: BMY83_RS03630

5. Adenosyl cobinamide kinase (GTP), EC 2.7.1.156
   Adenosyl cobinamide + GTP => Adenosyl cobinamide phosphate + GDP + H+  (cytosol)
   Genes: BMY83_RS03635

6. Cobinamide adenyltransferase, EC 2.5.1.17
   ATP + Cobinamide + H+ <=> Adenosyl cobinamide + triphosphate(5-)  (cytosol)
   Genes: BMY83_RS21325 or BMY83_RS03325

7. NADH cobIIalamin oxidoreductase, EC 1.16.1.4
   2 Cob(I)alamin + H+ + NAD+ <=> 2 Cob(II)alamin + NADH  (cytosol)
   Genes: BMY83_RS12655

8. precorrin-6A reductase, EC 1.3.1.54
   cobalt-precorrin 6 + H+ + NADPH => cobalt-dihydro-precorrin 6 + NADP+  (cytosol)
   Genes: BMY83_RS03655

9. precorrin-6Y C5,15-methyltransferase (decarboxylating), EC 2.1.1.132
   2 S-Adenosyl-L-methionine + cobalt-dihydro-precorrin 6 => 2 S-Adenosyl-L-homocysteine + CO2 + cobalt-precorrin 8 + H+  (cytosol)
   Genes: BMY83_RS03650

10. S adenosyl L methionine precorrin 1 C methyltransferase
   S-Adenosyl-L-methionine + Precorrin 1 <=> S-Adenosyl-L-homocysteine + dihydrosirohydrochlorin  (cytosol)
   Genes: BMY83_RS04860 or BMY83_RS04850

11. S adenosyl L methionine uroporphyrinogen III C methyltransferase
   S-Adenosyl-L-methionine + Uroporphyrinogen III <=> S-Adenosyl-L-homocysteine + H+ + Precorrin 1  (cytosol)
   Genes: BMY83_RS04860 or BMY83_RS04850

12. precorrin-2 C20-methyltransferase, EC 2.1.1.130
   S-Adenosyl-L-methionine + dihydrosirohydrochlorin => S-Adenosyl-L-homocysteine + H+ + Precorrin 3 A  (cytosol)
   Genes: BMY83_RS24980

13. precorrin-8X methylmutase, EC 5.4.1.2
   cobalt-precorrin 8 <=> Cobyrinate  (cytosol)
   Genes: BMY83_RS03600

14. Oxygen Independent coproporphyrinogen-III oxidase, EC 1.3.99.22
   2 S-Adenosyl-L-methionine + Coproporphyrinogen III => 2 CO2 + 2 5-Deoxyadenosine + 2 L-methionine + Protoporphyrinogen IX  (cytosol)

15. cob(I)yrinic acid a,c-diamide adenosyltransferase, EC 2.5.1.17
   ATP + Cob(I)yrinate a,c diamide + H+ => Adenosyl cobyrinate diamide + triphosphate(5-)  (cytosol)
   Genes: BMY83_RS21325 or BMY83_RS03325

16. precorrin-3B C17-methyltransferase, EC 2.1.1.131
   S-Adenosyl-L-methionine + Precorrin 3B => S-Adenosyl-L-homocysteine + 3 H+ + Precorrin 4  (cytosol)
   Genes: BMY83_RS03660

17. precorrin-4 C11-methyltransferase, EC 2.1.1.133
   S-Adenosyl-L-methionine + Precorrin 4 => S-Adenosyl-L-homocysteine + H+ + Precorrin 5  (cytosol)
   Genes: BMY83_RS03665

18. precorrin-6A reductase, EC 1.3.1.54
   H+ + NADPH + Precorrin 6A => NADP+ + Precorrin 6B  (cytosol)
   Genes: BMY83_RS03655

19. precorrin-6Y C5,15-methyltransferase (decarboxylating), EC 2.1.1.132
   2 S-Adenosyl-L-methionine + Precorrin 6B => 2 S-Adenosyl-L-homocysteine + CO2 + 2 H+ + Precorrin 8  (cytosol)
   Genes: BMY83_RS03650 or BMY83_RS03650

20. precorrin-8X methylmutase, EC 5.4.1.2
   H+ + Precorrin 8 => Hydrogenobyrinate  (cytosol)
   Genes: BMY83_RS03600

21. alpha-ribazole 5-phosphate phosphatase, EC 3.1.3.-
   N1-(5-Phospho-alpha-D-ribosyl)-5,6-dimethylbenzimidazole + H2O => phosphate + N1-(alpha-D-ribosyl)-5,6-dimethylbenzimidazole  (cytosol)
   Genes: BMY83_RS02160

22. sirohydrochlorin cobaltochelatase, irreversible, EC 4.99.1.3
   Co2+ + sirohydrochlorin => cobalt-precorrin 2 + H+  (cytosol)
   Genes: BMY83_RS21260

23. precorrin-2 C20-methyltransferase, EC 2.1.1.130
   S-Adenosyl-L-methionine + cobalt-precorrin 2 => S-Adenosyl-L-homocysteine + cobalt-precorrin 3 + H+  (cytosol)
   Genes: BMY83_RS24980

24. precorrin-3B C17-methyltransferase, EC 2.1.1.131
   S-Adenosyl-L-methionine + cobalt-precorrin 3 => S-Adenosyl-L-homocysteine + cobalt-precorrin 4  (cytosol)
   Genes: BMY83_RS03660

25. precorrin-4 C11-methyltransferase, EC 2.1.1.133
   S-Adenosyl-L-methionine + cobalt-precorrin 4 => S-Adenosyl-L-homocysteine + cobalt-precorrin 5 + H+  (cytosol)
   Genes: BMY83_RS03665

26. sirohydrochlorin ferrochelatase, EC 2.1.1.107, 1.3.1.76, 4.99.1.4
   Fe2+ + sirohydrochlorin => 3 H+ + Siroheme  (cytosol)
   Genes: BMY83_RS21260 or BMY83_RS04850

27. threonine-phosphate decarboxylase, EC 4.1.1.81
   H+ + L-Threonine O-3-phosphate => D-1-Aminopropan-2-ol O-phosphate + CO2  (cytosol)
   Genes: BMY83_RS03615

28. adenosylcobinamide-phosphate synthase, EC 6.3.1.10
   adenosyl-cobyric acid + D-1-Aminopropan-2-ol O-phosphate + ATP => Adenosyl cobinamide phosphate + ADP + H+ + phosphate  (cytosol)
   Genes: BMY83_RS03620

Genes: BMY83_RS03635, BMY83_RS03620, BMY83_RS03630, BMY83_RS21325, BMY83_RS03325, BMY83_RS12655, BMY83_RS24980, BMY83_RS03660, BMY83_RS03665, BMY83_RS03650, BMY83_RS03655, BMY83_RS03600, BMY83_RS04860, BMY83_RS04850, BMY83_RS02160, BMY83_RS21260, BMY83_RS03615